Tetrahydrofolate biosynthesis in Candidatus Phycosocius bacilliformis

Class: Cofactor biosynthesis. Proteins placed by automatic annotation (unreviewed entries).

Sub-pathway: 2-amino-4-hydroxy-6-hydroxymethyl-7,8-dihydropteridine diphosphate from 7,8-dihydroneopterin triphosphate
Step 3 of 4: dihydroneopterin aldolase (EC 4.1.2.25). Genes: folB (PbB2_01755, A0A2P2EAK1)
  7,8-dihydroneopterin = 6-hydroxymethyl-7,8-dihydropterin + glycolaldehyde [RHEA:10540]

Sub-pathway: 7,8-dihydrofolate from 2-amino-4-hydroxy-6-hydroxymethyl-7,8-dihydropteridine diphosphate and 4-aminobenzoate
Step 1 of 2: dihydropteroate synthase (EC 2.5.1.15). Genes: folP (PbB2_02250, A0A2P2EC06)
  (7,8-dihydropterin-6-yl)methyl diphosphate + 4-aminobenzoate = 7,8-dihydropteroate + diphosphate [RHEA:19949]
Step 2 of 2: tetrahydrofolate synthase (EC 6.3.2.17). Genes: folC (PbB2_01696, A0A2P2EAF8)
  (6S)-5,6,7,8-tetrahydrofolyl-(gamma-L-Glu)(n) + L-glutamate + ATP = (6S)-5,6,7,8-tetrahydrofolyl-(gamma-L-Glu)(n+1) + ADP + phosphate + H(+) [RHEA:10580]

Sub-pathway: 5,6,7,8-tetrahydrofolate from 7,8-dihydrofolate
Step 1 of 1: dihydrofolate reductase (EC 1.5.1.3). Genes: dhfrIII (PbB2_01938, A0A2P2EB29)
  (6S)-5,6,7,8-tetrahydrofolate + NADP(+) = 7,8-dihydrofolate + NADPH + H(+) [RHEA:15009]

Not placed at a step:
Other members. Genes: folK (PbB2_00920, A0A2P2E876)
